Tetrahydrofolylpolyglutamate biosynthesis in Colletotrichum chlorophyti

Class: Cofactor biosynthesis. Proteins placed by automatic annotation (unreviewed entries).

Member: tetrahydrofolate synthase (EC 6.3.2.17). Genes: CCHL11_05881 (A0A1Q8RJ42), CCHL11_05882 (A0A1Q8RJ69)
  (6S)-5,6,7,8-tetrahydrofolyl-(gamma-L-Glu)(n) + L-glutamate + ATP = (6S)-5,6,7,8-tetrahydrofolyl-(gamma-L-Glu)(n+1) + ADP + phosphate + H(+) [RHEA:10580]
Other members. Genes: CCHL11_06413 (A0A1Q8RQ70)
